Reactions with no subsystem in Lachnospiraceae nov ERR2221266
Subsystem of AGORA2 Lachnospiraceae nov ERR2221266, a genome-scale metabolic model of Lachnospiraceae nov ERR2221266, version 2.01. It holds 1 reaction.

1. bio1
   0.0030965 10-Formyltetrahydrofolate + 0.0030965 2-Demethylmenaquinone 8 + 0.0030965 5-Methyltetrahydrofolate + 0.0030965 acyl carrier protein + 0.025011 Peptidoglycan polymer (n subunits) + 0.0030965 Adenosylcobalamin + 0.42793 L-alanine + 0.0030965 S-Adenosyl-L-methionine + 0.2467 L-arginine + 0.20083 L-asparagine + 0.20083 L-aspartate + 40.1102 ATP + 0.0030965 calcium(2+) + 0.0030965 Chloride + 0.010648 cardiolipin (tetraoctadecanoyl, n-C18:0) + 0.010648 cardiolipin (14-methyl-hexadecanoyl, anteiso-C17) + 0.010648 cardiolipin (15-methyl-hexadecanoyl, iso-C17) + 0.0030965 CoA + 0.0030965 Co2+ + 0.084104 CTP + 0.0030965 Cu2+ + 0.076147 L-cysteine + 0.020856 dATP + 0.01119 dCTP + 0.01119 dGTP + DNA replication + 0.020856 dTTP + 0.0030965 FAD + 0.0030965 Fe2+ + 0.0030965 Fe3+ + 0.21909 L-glutamine + 0.21909 L-glutamate + 0.50987 Glycine + 0.001806 glycerol teichoic acid (n=45), linked, unsubstituted + 0.001806 glycerol teichoic acid (n=45), linked, D-ala substituted + 0.001806 glycerol teichoic acid (n=45), linked, glucose substituted + 0.0030965 Reduced glutathione + 0.13541 GTP + 35.5403 H2O + 0.079264 L-histidine + 0.2418 L-isoleucine + 0.0030965 potassium + 0.37539 L-leucine + 0.28544 L-lysine + 0.1278 L-methionine + 0.0030965 magnesium + 0.0030965 Mn2+ + 0.0030965 Menaquinone 8 + 0.0030965 NAD+ + 0.0030965 NADP+ + 0.010648 phosphatidylethanolamine (dioctadecanoyl, n-C18:0) + 0.010648 Phosphatidylethanolamine (14-methyl-hexadecanoyl, anteiso-C17) + 0.010648 Phosphatidylethanolamine (15-methyl-hexadecanoyl, iso-C17) + 0.010648 Phosphatidylglycerol (dioctadecanoyl, n-C18:0) + 0.010648 Phosphatidylglycerol (14-methyl-hexadecanoyl, anteiso-C17) + 0.010648 Phosphatidylglycerol (15-methyl-hexadecanoyl, iso-C17) + 0.15452 L-phenylalanine + 0.0030965 Protoheme + 0.18435 L-proline + Protein biosynthesis + 0.0030965 Putrescine + 0.0030965 Pyridoxal 5-phosphate + 0.0030965 Ubiquinone-8 + 0.0030965 Riboflavin + RNA transcription + 0.17946 L-serine + 0.0030965 Siroheme + 0.0030965 sulfate + 0.0030965 Spermidine + 0.001885 minor teichoic acid (acetylgalactosamine glucose phosphate, n=30) + 0.0030965 5,6,7,8-Tetrahydrofolate + 0.0030965 Thiamine diphosphate + 0.21107 L-threonine + 0.047202 L-tryptophan + 0.12068 L-tyrosine + 0.025011 Undecaprenyl diphosphate + 0.090832 UTP + 0.35223 L-valine + 0.0030965 Zinc => 0.025011 Peptidoglycan polymer (n-1 subunits) + 40 ADP + 0.0030965 apoprotein + Produced biomass + 0.0030965 Cobinamide + 0.0030965 5,6-Dimethylbenzimidazole + 40 H+ + 39.9969 phosphate + 0.48461 Diphosphate  (cytoplasm)